Organism: Selaginella moellendorffii
Source: MapMan bin assignment (PLAZA 5.0)

Regulatory protein (1):
SMO116G0036

Regulatory protein (4):
SMO171G0039, SMO331G0085, SMO334G0090, SMO356G0396

Regulatory protein (1):
SMO116G0268

MapMan bin: Cell wall organisation > cellulose > cellulose-hemicellulose network assembly
Identifier: 21.1.2
Parent bin: Cell wall organisation > cellulose
Child terms with annotated genes: Cell wall organisation > cellulose > cellulose-hemicellulose network assembly > regulatory protein (CTL) (1); Cell wall organisation > cellulose > cellulose-hemicellulose network assembly > regulatory protein (COB) (4); Cell wall organisation > cellulose > cellulose-hemicellulose network assembly > regulatory protein (KOBITO) (1)
